AGORA2 Escherichia coli MS 79 10: Valine, leucine, and isoleucine metabolism
Organism: Escherichia coli MS 79 10
27 reactions and 22 genes.

1. (R)-2,3-Dihydroxy-3-methylpentanoate:NADP+ oxidoreductase (23DHMPO), EC 1.1.1.86
   (R)-2,3-Dihydroxy-3-methylpentanoate + NADP+ <-> (R)-3-Hydroxy-3-methyl-2-oxopentanoate + H+ + NADPH  (cytosol)
   Genes: HMPREF9349_RS14555

2. (S)-2-Aceto-2-hydroxybutanoate isomerase (2AHBUTI), EC 1.1.1.86, 5.4.99.3
   (S)-2-Aceto-2-hydroxybutanoate <-> (R)-3-Hydroxy-3-methyl-2-oxopentanoate  (cytosol)
   Genes: HMPREF9349_RS14555

3. acyl-CoA dehydrogenase (Isobutiryl-CoA) (ACOADH2), EC 1.3.8.1
   2 isobutyryl-CoA(4-) + O2 -> 2 2-Methylprop-2-enoyl-CoA + 2 H2O  (cytosol)
   Genes: HMPREF9349_RS01770

4. dihydroxy-acid dehydratase (2,3-dihydroxy-3-methylbutanoate) (DHAD1), EC 4.2.1.9
   (R)-2,3-Dihydroxy-3-methylbutanoate -> 3-methyl-2-oxobutanoate + H2O  (cytosol)
   Genes: HMPREF9349_RS14570

5. 3-methyl-2-oxobutanoate synthase (3MOBS), EC 2.3.3.13, 4.1.3.12
   3-Carboxy-3-hydroxy-4-methylpentanoate + CoA + H+ <-> 3-methyl-2-oxobutanoate + Acetyl-CoA + H2O  (cytosol)
   Genes: HMPREF9349_RS21905

6. Valine Transaminase (VALTA), EC 2.6.1.42, 2.6.1.6
   2-Oxoglutarate + L-valine <-> 3-methyl-2-oxobutanoate + L-glutamate  (cytosol)
   Genes: HMPREF9349_RS14575

7. Valine-pyruvate aminotransferase, reversible (VPAMTr), EC 2.6.1.66
   Pyruvate + L-valine <-> 3-methyl-2-oxobutanoate + L-alanine  (cytosol)
   Genes: HMPREF9349_RS08960

8. Isoleucine Transaminase (ILETA), EC 2.6.1.42
   2-Oxoglutarate + L-isoleucine <-> 3-methyl-2-oxopentanoate + L-glutamate  (cytosol)
   Genes: HMPREF9349_RS14575

9. 2-oxoisovalerate dehydrogenase (acylating; 3-methyl-2-oxopentanoate) (OIVD3), EC 1.2.1.25
   3-methyl-2-oxopentanoate + CoA + NAD+ -> 2-methylbutanoyl-CoA(4-) + CO2 + NADH  (cytosol)

10. (S)-2-methylbutanoyl-CoA:oxygen 2,3-oxidoreductase (ACOAD20), EC 1.3.8.1
   2 2-methylbutanoyl-CoA(4-) + O2 -> 2 2-methylcrotonoyl-CoA(4-) + 2 H2O  (cytosol)
   Genes: HMPREF9349_RS01770

11. Leucine Transaminase (LEUTA), EC 2.6.1.42, 2.6.1.6, 2.6.1.67
   2-Oxoglutarate + L-leucine <-> 4-methyl-2-oxopentanoate + L-glutamate  (cytosol)
   Genes: HMPREF9349_RS14575

12. 2-oxoisovalerate dehydrogenase (acylating; 4-methyl-2-oxopentaoate) (OIVD1r), EC 1.2.1.25
   4-methyl-2-oxopentanoate + CoA + NAD+ <-> CO2 + Isovaleryl-CoA + NADH  (cytosol)

13. Dihydroxy-acid dehydratase (2,3-dihydroxy-3-methylpentanoate) (DHAD2), EC 4.2.1.9
   (R)-2,3-Dihydroxy-3-methylpentanoate -> 3-methyl-2-oxopentanoate + H2O  (cytosol)
   Genes: HMPREF9349_RS14570

14. 3 hydroxyisobutyrate dehydrogenase (HIBD), EC 1.1.1.31
   3-hydroxy-2-methylpropanoate + NAD+ -> 2-methyl-3-oxopropanoate + H+ + NADH  (cytosol)
   Genes: HMPREF9349_RS03010 or HMPREF9349_RS14205

15. 3-isopropylmalate dehydrogenase (EC 1.1.1.85) (IPMDr)
   3-Carboxy-2-hydroxy-4-methylpentanoate + NAD+ <-> 3-Carboxy-4-methyl-2-oxopentanoate + H+ + NADH  (cytosol)
   Genes: HMPREF9349_RS21910

16. 2-Oxo-4-methyl-3-carboxypentanoate decarboxylation (OMCDC), EC 1.1.1.85
   3-Carboxy-4-methyl-2-oxopentanoate + H+ -> 4-methyl-2-oxopentanoate + CO2  (cytosol)

17. 3-isopropylmalate dehydratase (IPPMIa), EC 4.2.1.33
   3-Carboxy-2-hydroxy-4-methylpentanoate <-> 2-Isopropylmaleate + H2O  (cytosol)
   Genes: HMPREF9349_RS21920 or HMPREF9349_RS21915 or (HMPREF9349_RS21920 and HMPREF9349_RS21915)

18. 2-isopropylmalate hydratase (IPPMIb), EC 4.2.1.33
   2-Isopropylmaleate + H2O <-> 3-Carboxy-3-hydroxy-4-methylpentanoate  (cytosol)
   Genes: HMPREF9349_RS21920 or HMPREF9349_RS21915 or (HMPREF9349_RS21915 and HMPREF9349_RS21920)

19. ketol-acid reductoisomerase (2,3-dihydroxy-3-methylbutanoate) (KARA1), EC 1.1.1.86
   (R)-2,3-Dihydroxy-3-methylbutanoate + NADP+ <-> (S)-2-Acetolactate + H+ + NADPH  (cytosol)
   Genes: HMPREF9349_RS14555

20. 2-Acetolactate pyruvate-lyase (carboxylating) (ACLS_b), EC 2.2.1.6
   (S)-2-Acetolactate + Thiamine diphosphate <-> Hydroxy ethyl Thiamin diphosphate + Pyruvate  (cytosol)
   Genes: (HMPREF9349_RS0123875 or HMPREF9349_RS21890 or HMPREF9349_RS14580 or HMPREF9349_RS21250) and (HMPREF9349_RS21895 or HMPREF9349_RS21245 or HMPREF9349_RS14585)

21. (S)-2-Aceto-2-hydroxybutanoate pyruvate-lyase (carboxylating) (ACHBPL), EC 2.2.1.6
   2-Oxobutanoate + Hydroxy ethyl Thiamin diphosphate <-> (S)-2-Aceto-2-hydroxybutanoate + Thiamine diphosphate  (cytosol)
   Genes: (HMPREF9349_RS0123875 or HMPREF9349_RS21890 or HMPREF9349_RS14580 or HMPREF9349_RS21250) and (HMPREF9349_RS14585 or HMPREF9349_RS21245 or HMPREF9349_RS21895)

22. pyruvatethiamin diphosphate acetaldehydetransferase (ACLS_a), EC 2.2.1.6
   H+ + Pyruvate + Thiamine diphosphate -> CO2 + Hydroxy ethyl Thiamin diphosphate  (cytosol)
   Genes: ((HMPREF9349_RS0123875 or HMPREF9349_RS21250 or HMPREF9349_RS21890 or HMPREF9349_RS14580) and (HMPREF9349_RS21895 or HMPREF9349_RS14585 or HMPREF9349_RS21245)) or HMPREF9349_RS21730

23. Lipoamide synthase (LPAMS), EC 1.2.4.1
   S-Acetyldihydrolipoamide + Thiamine diphosphate -> Hydroxy ethyl Thiamin diphosphate + lipoamide  (cytosol)
   Genes: HMPREF9349_RS21730

24. (S)-2-Acetolactate isomerase (ALACI), EC 5.4.99.3, 1.1.1.86
   (S)-2-Acetolactate <-> 2-Oxo-3-hydroxyisovalerate  (cytosol)
   Genes: HMPREF9349_RS14555

25. ketol-acid reductoisomerase (2,3-dihydroxy-3-methylbutanoate) (KARA3), EC 1.1.1.86
   (R)-2,3-Dihydroxy-3-methylbutanoate + NADP+ <-> 2-Oxo-3-hydroxyisovalerate + H+ + NADPH  (cytosol)
   Genes: HMPREF9349_RS14555

26. 2-Methylacetyl-CoA thiolase (MACCOAT), EC 2.3.1.16
   2-methylacetoacetyl-CoA(4-) + CoA -> Acetyl-CoA + Propanoyl-CoA  (cytosol)
   Genes: HMPREF9349_RS14210 or HMPREF9349_RS03015

27. Methylmalonyl Coenzyme A Decarboxylase (MMCD), EC 4.1.1.9
   H+ + (S)-methylmalonyl-CoA(5-) -> CO2 + Propanoyl-CoA  (cytosol)
   Genes: HMPREF9349_RS18320

Genes: HMPREF9349_RS14555, HMPREF9349_RS21905, HMPREF9349_RS0123875, HMPREF9349_RS21890, HMPREF9349_RS14580, HMPREF9349_RS21250, HMPREF9349_RS14585, HMPREF9349_RS21245, HMPREF9349_RS21895, HMPREF9349_RS21730, HMPREF9349_RS01770, HMPREF9349_RS14570, HMPREF9349_RS03010, HMPREF9349_RS14205, HMPREF9349_RS14575, HMPREF9349_RS21910, HMPREF9349_RS21920, HMPREF9349_RS21915, HMPREF9349_RS14210, HMPREF9349_RS03015, HMPREF9349_RS18320, HMPREF9349_RS08960